# Cadherin signaling - Morus notabilis
KEGG pathway mnt04519
Organism: Morus notabilis (Eukaryotes > Plants > Eudicots > Mulberry family)
Derived from the reference map by orthology, which does not show that the pathway is active here.
Only part of this genome's gene assignments is listed here.

## Interactions and regulation (reference wiring, genes placed by orthology)
Key: -> activation, -| inhibition, => induced expression, =| repressed expression, --- binding, -+- dissociation, ..> indirect effect, -/- lost interaction, ... state change.
the complex of 21399185 [C3ORF10] + 21401463 [NCKAP1] + 112092681 [CYFIP] -> 21404673 [ARPC5] group (21404673 [ARPC5], 21404287 [ARPC4], 21401640 [ARPC3], 112092182 [ARPC1A_B], 21410251 [ACTR3], 21394092 [ACTR2], 21387247 [ARPC2], 21393181 [ARPC2])
21390400 [MAP2K1] -> 21394458 [ERK] (phosphorylation)
the complex of 21399185 [C3ORF10] + 21401463 [NCKAP1] + 112092681 [CYFIP] -> 21404673 [ARPC5] group

## Genes
21396301: shaggy-related protein kinase kappa [K03083; EC 2.7.11.26]
21390400: mitogen-activated protein kinase kinase 6 [K04368; EC 2.7.12.2]
21394458: mitogen-activated protein kinase homolog NTF6 [K04371; EC 2.7.11.24]
21407720: rac-like GTP-binding protein ARAC3 [K04392]
21409295: rac-like GTP-binding protein RHO1 [K04392]
21392488: histone acetyltransferase HAC12 [K04498; EC 2.3.1.48]
21393748: histone acetyltransferase HAC1 [K04498; EC 2.3.1.48]
21396223: LOW QUALITY PROTEIN: probable histone acetyltransferase HAC-like 1 [K04498; EC 2.3.1.48]
21390524: presenilin-like protein At2g29900 [K04505; EC 3.4.23.-]
112092681: cytoplasmic FMR1 interacting protein [K05749]
21401463: NCK-associated protein 1 [K05750]
21399185: chromosome 3 open reading frame 10 [K05752]
21404673: actin related protein 2/3 complex, subunit 5 [K05754]
21404287: actin related protein 2/3 complex, subunit 4 [K05755]
21401640: actin related protein 2/3 complex, subunit 3 [K05756]
112092182: actin related protein 2/3 complex, subunit 1A/1B [K05757]
21387247: actin-related protein 2/3 complex subunit 2B [K05758]
21393181: actin-related protein 2/3 complex subunit 2A [K05758]
21403592: presenilin enhancer 2 [K06170]
21388433: nicastrin [K06171]
21407403: gamma-secretase subunit APH-1 [K06172]
112095283: serine\/threonine-protein phosphatase PP1 isozyme 3-like [K06269; EC 3.1.3.16]
21385168: serine\/threonine-protein phosphatase PP1 [K06269; EC 3.1.3.16]
21386606: serine\/threonine-protein phosphatase PP1 [K06269; EC 3.1.3.16]
21393687: serine\/threonine-protein phosphatase PP1 isozyme 4 [K06269; EC 3.1.3.16]
21401987: serine\/threonine-protein phosphatase PP1 [K06269; EC 3.1.3.16]
21404272: serine\/threonine-protein phosphatase PP1 [K06269; EC 3.1.3.16]
21405572: serine\/threonine-protein phosphatase PP1 [K06269; EC 3.1.3.16]
21407259: serine\/threonine-protein phosphatase PP1 [K06269; EC 3.1.3.16]
21408023: serine\/threonine-protein phosphatase PP1 isozyme 2 isoform X1 [K06269; EC 3.1.3.16]
112092168: 14-3-3-like protein D isoform X1 [K06630]
112092971: 14-3-3-like protein A [K06630]
21384884: 14-3-3-like protein B [K06630]
21389243: 14-3-3-like protein C [K06630]
21390084: 14-3-3-like protein GF14 iota [K06630]
21391912: 14-3-3-like protein GF14 kappa isoform X1 [K06630]
21395938: 14-3-3-like protein [K06630]
21400181: 14-3-3-like protein F [K06630]
21394092: actin-related protein 2 [K17260]
21410251: actin-related protein 3 [K18584]
